Coenzyme A biosynthesis in Pseudorhodoferax soli

Class: Cofactor biosynthesis. Proteins placed by automatic annotation (unreviewed entries).

Sub-pathway: CoA from (R)-pantothenate
Step 1 of 5: pantothenate kinase (EC 2.7.1.33). Genes: coaX (DES41_104195, A0A368XW61)
  (R)-pantothenate + ATP = (R)-4'-phosphopantothenate + ADP + H(+) [RHEA:16373]
Step 3 of 5: phosphopantothenoylcysteine decarboxylase (EC 4.1.1.36); phosphopantothenate--cysteine ligase (CTP) (EC 6.3.2.5). Genes: coaBC (DES41_101492, A0A368Y854)
  N-[(R)-4-phosphopantothenoyl]-L-cysteine + H(+) = (R)-4'-phosphopantetheine + CO2 [RHEA:16793]
  (R)-4'-phosphopantothenate + L-cysteine + CTP = N-[(R)-4-phosphopantothenoyl]-L-cysteine + CMP + diphosphate + H(+) [RHEA:19397]
Step 4 of 5: pantetheine-phosphate adenylyltransferase (EC 2.7.7.3). Genes: coaD (DES41_102565, A0A368Y7R4)
  (R)-4'-phosphopantetheine + ATP + H(+) = 3'-dephospho-CoA + diphosphate [RHEA:19801]
Step 5 of 5: dephospho-CoA kinase (EC 2.7.1.24). Genes: coaE (DES41_1011183, A0A368Y904)
  3'-dephospho-CoA + ATP = ADP + CoA + H(+) [RHEA:18245]
